Organism: Acer truncatum
Source: MapMan bin assignment (PLAZA 5.0)

Genes assigned to this bin (1):
- Atru.chr13.2392

MapMan bin: Nucleotide metabolism > deoxynucleotides > salvage pathway > multisubstrate deoxyribonucleoside kinase (TK2)
Identifier: 6.3.2.2
Parent bin: Nucleotide metabolism > deoxynucleotides > salvage pathway
